Organism: [Clostridium] leptum DSM 753. Proteins placed by automatic annotation (unreviewed entries).

Sub-pathway: 2-amino-4-hydroxy-6-hydroxymethyl-7,8-dihydropteridine diphosphate from 7,8-dihydroneopterin triphosphate
Step 4 of 4: 2-amino-4-hydroxy-6-hydroxymethyldihydropteridine diphosphokinase (EC 2.7.6.3); dihydroneopterin aldolase (EC 4.1.2.25). Genes: CH238_02945 (A7VWD5)
  6-hydroxymethyl-7,8-dihydropterin + ATP = (7,8-dihydropterin-6-yl)methyl diphosphate + AMP + H(+) [RHEA:11412]
  7,8-dihydroneopterin = 6-hydroxymethyl-7,8-dihydropterin + glycolaldehyde [RHEA:10540]

Sub-pathway: 7,8-dihydrofolate from 2-amino-4-hydroxy-6-hydroxymethyl-7,8-dihydropteridine diphosphate and 4-aminobenzoate
Step 1 of 2: dihydropteroate synthase (EC 2.5.1.15). Genes: folP (CH238_02950, A7VWD4)
  (7,8-dihydropterin-6-yl)methyl diphosphate + 4-aminobenzoate = 7,8-dihydropteroate + diphosphate [RHEA:19949]

Pathway: tetrahydrofolate biosynthesis (cofactor biosynthesis) in [Clostridium] leptum DSM 753.
